MapMan bin: Protein biosynthesis > organelle machinery > plastidial ribosome > large ribosomal subunit proteome > component psRPL12
Species: Chlamydomonas reinhardtii
Database: MapMan bin assignment (PLAZA 5.0)
Identifier: 17.7.2.1.10
Parent bin: Protein biosynthesis > organelle machinery > plastidial ribosome > large ribosomal subunit proteome

Genes assigned to this bin (1):
- CHLRE_13g581650v5 (uncharacterized protein)
